# Two-component system - Bombiscardovia apis
KEGG pathway bapk02020
Organism: Bombiscardovia apis (Prokaryotes > Bacteria > Actinomycetota > Bombiscardovia)
Derived from the reference map by orthology, which does not show that the pathway is active here.
Only part of this genome's gene assignments is listed here.
Class: Environmental Information Processing > Signal transduction

Genes:
- KIMH_02500: cytochrome ubiquinol oxidase subunit I [K00425; EC 7.1.1.7]
- KIMH_02510: cytochrome c oxidase assembly protein [K00426; EC 7.1.1.7]
- glnA (KIMH_04870): type I glutamate--ammonia ligase [K01915; EC 6.3.1.2]
- glnA1 (KIMH_09990): glutamine synthetase [K01915; EC 6.3.1.2]
- pstS (KIMH_03500): phosphate transport system substrate-binding protein [K02040]
- KIMH_14630: pilus biosynthesis protein [K02283; EC 7.4.2.8]
- KIMH_00010: chromosomal replication initiator protein [K02313]
- degP (KIMH_00740): putative serine protease PepD [K08372; EC 3.4.21.-]
- KIMH_04260: D-alanyl-D-alanine dipeptidase [K08641; EC 3.4.13.22]
- KIMH_03690: CRP/FNR family transcriptional regulator, cyclic AMP receptor protein [K10914]
- KIMH_14620: tight adherence protein B [K12510]
- KIMH_14610: tight adherence protein C [K12511]
- ptpA (KIMH_11610): phosphotyrosine protein phosphatase [K25307; EC 3.1.3.48]
